Organism: Phenylobacterium soli. Proteins placed by automatic annotation (unreviewed entries).

Sub-pathway: heme A from heme O
Step 1 of 1: heme a synthase (EC 1.17.99.9). Genes: ctaA (DJ017_12390, A0A328AL29)
  Fe(II)-heme o + 2 A + H2O = Fe(II)-heme a + 2 AH2 [RHEA:63388]

Pathway: heme A biosynthesis (porphyrin-containing compound metabolism) in Phenylobacterium soli.
